Organism: Succinatimonas hippei YIT 12066. Proteins placed by automatic annotation (unreviewed entries).

Sub-pathway: FAD from FMN
Step 1 of 1: FAD synthase (EC 2.7.7.2); riboflavin kinase (EC 2.7.1.26). Genes: ribF (HMPREF9444_01841, E8LM62)
  FMN + ATP + H(+) = FAD + diphosphate [RHEA:17237]
  riboflavin + ATP = FMN + ADP + H(+) [RHEA:14357]

Pathway: FAD biosynthesis (cofactor biosynthesis) in Succinatimonas hippei YIT 12066.
